2-oxoglutarate decarboxylation to succinyl-CoA

Organism: Malus domestica
Source: MdomesticaCyc enzyme list, placed on PMN pathways by enzyme name (computationally predicted pathway/genome database)

Reaction steps:
1. 2-oxoglutarate + a [2-oxoglutarate dehydrogenase E2 protein] N6-lipoyl-L-lysine + H+ => a [2-oxoglutarate dehydrogenase E2 protein] N6-S-succinyldihydrolipoyl-L-lysine + CO2 (EC 1.2.4.2; 2OXOGLUTDECARB-RXN)
   enzyme: 2-oxoglutarate decarboxylase, encoded by MD01G1122800, MD02G1281300, MD02G1281400, MD02G1281500, MD02G1281600, MD07G1192300, MD07G1192400
   follows step 3
2. coenzyme A + a [2-oxoglutarate dehydrogenase E2 protein] N6-S-succinyldihydrolipoyl-L-lysine => succinyl-CoA + a [2-oxoglutarate dehydrogenase E2 protein] N6-dihydrolipoyl-L-lysine (EC 2.3.1.61; RXN0-1147)
   enzyme: dihydrolipoyltranssuccinylase, encoded by MD03G1198100, MD09G1110700, MD11G1214300, MD17G1098600
3. a [2-oxoglutarate dehydrogenase E2 protein] N6-dihydrolipoyl-L-lysine + NAD+ => a [2-oxoglutarate dehydrogenase E2 protein] N6-lipoyl-L-lysine + NADH + H+ (EC 1.8.1.4; RXN-7716)
   no enzyme is linked to this step in the database

Genes (11): MD01G1122800, MD02G1281300, MD02G1281400, MD02G1281500, MD02G1281600, MD07G1192300, MD07G1192400, MD03G1198100, MD09G1110700, MD11G1214300, MD17G1098600

Identifier: PWY-5084
Synonyms: 2-oxoglutarate dehydrogenase complex; 2-ketoglutarate dehydrogenase complex; 2-oxoglutarate dehydrogenase system; 2-ketoglutarate dehydrogenase system; α-ketoglutarate dehydrogenase system
Pathway class: Respiration
Evidence in the reference record: experimental

Summary (from the reference record of this pathway):
General Information: 2-oxo acid dehydrogenase complexes convert 2-oxo acids to the corresponding acyl-CoA derivatives and produce NADH and CO2 in an irreversible reaction. Five members of this family are known at present, including the pyruvate decarboxylase complex (PDHC, see pyruvate decarboxylation to acetyl CoA), the α-ketoglutarate dehydrogenase complex (OGDHC; this pathway) and the glycine decarboxylase complex (GDHC; see photorespiration). They all function at strategic points in (usually aerobic) catabolic pathways and are subject to stringent control [PMID 9655933]. With the exception of GDHC, the 2-oxo acid dehydrogenase complexes share a common structure. They consist of three main components, namely a 2-oxo acid dehydrogenase (E1), a dihydrolipoamide acyltransferase (E2), and dihydrolipoamide dehydrogenase (E3). In mitochondria, the E1 component is a heterodimer composed of two subunits. E1, which contains a thiamin diphosphate cofactor, catalyzes the binding of the 2-oxo acid to the lipoyl group of E2, which then transfers an acyl group (the nature of the acyl group depends on the particular enzyme) to coenzyme A, forming an acyl-CoA, while reducing the lipoyl group to dihydrolipoyl. E3 then transfers the protons to NAD+, forming NADH and restoring the dihydrolipoyllysine group back to lipoyllysine. The pathway illustrated here presents the reactions catalyzed by the α-ketoglutarate dehydrogenase complex, a key enzyme of the TCA cycle II (plants and fungi). These reactions are summarized by the general reaction 2-oxoglutarate + coenzyme A + NAD+ → succinyl-CoA + CO2 + NADH.
